UDP-alpha-D-glucuronate biosynthesis in Sphingomonas endophytica

Class: Nucleotide-sugar biosynthesis. Proteins placed by automatic annotation (unreviewed entries).

Sub-pathway: UDP-alpha-D-glucuronate from UDP-alpha-D-glucose
Step 1 of 1: UDP-glucose 6-dehydrogenase (EC 1.1.1.22). Genes: NS334_05745 (A0A147I606)
  UDP-alpha-D-glucose + 2 NAD(+) + H2O = UDP-alpha-D-glucuronate + 2 NADH + 3 H(+) [RHEA:23596]
